MapMan bin: Cell wall organisation > lignin > monolignol biosynthesis > Cyt-P450 hydroxylase scaffold protein (MSBP)
Species: Punica granatum
Database: MapMan bin assignment (PLAZA 5.0)
Identifier: 21.6.1.9
Parent bin: Cell wall organisation > lignin > monolignol biosynthesis

Genes assigned to this bin (5):
PGR042G1270 PGR044G1619 PGR083G2358 PGR142G2116 PGR142G2760
